3',5'-cyclic di-GMP biosynthesis in Acinetobacter kookii

Class: Purine metabolism. Proteins placed by automatic annotation (unreviewed entries).

Member: diguanylate cyclase (EC 2.7.7.65). Genes: SAMN05421732_10643 (A0A1G6L7I1)
  2 GTP = 3',3'-c-di-GMP + 2 diphosphate [RHEA:24898]
